A KEGG organism pathway
Organism: Tuanshanicoccus yangjingiae (Prokaryotes > Bacteria > Bacilli > Tuanshanicoccus)
The steps and any description are KEGG's general ones. This genome's genes are matched to them by orthology.
Only part of this genome's gene assignments is listed here.

Reactions:
  Ammonia => L-Glutamine. ATP + L-Glutamate + Ammonia <=> ADP + Orthophosphate + L-Glutamine (R00253, EC 6.3.1.2). Catalysed by glutamine synthetase: glnA (JDW14_00100).
  L-Glutamate <=> Ammonia. L-Glutamate + NADP+ + H2O <=> 2-Oxoglutarate + Ammonia + NADPH + H+ (R00248, EC 1.4.1.4). Catalysed by glutamate dehydrogenase (NADP+): gdhA (JDW14_07705).

This pathway is Arginine biosynthesis - Tuanshanicoccus yangjingiae.
KEGG pathway tya00220
Class: Metabolism > Amino acid metabolism
